Chorismate biosynthesis in Corynebacterium kalinowskii

Class: Metabolic intermediate biosynthesis. Proteins placed by automatic annotation (unreviewed entries).

Sub-pathway: chorismate from D-erythrose 4-phosphate and phosphoenolpyruvate
Step 1 of 7: 3-deoxy-7-phosphoheptulonate synthase (EC 2.5.1.54). Genes: aroG1 (CKALI_04110, A0A6B8VPF8), aroG2 (CKALI_07990, A0A6B8VYR2)
  D-erythrose 4-phosphate + phosphoenolpyruvate + H2O = 7-phospho-2-dehydro-3-deoxy-D-arabino-heptonate + phosphate [RHEA:14717]
Step 2 of 7: 3-dehydroquinate synthase (EC 4.2.3.4). Genes: aroB (CKALI_06225, A0A6B8VKV4)
  7-phospho-2-dehydro-3-deoxy-D-arabino-heptonate = 3-dehydroquinate + phosphate [RHEA:21968]
Step 3 of 7: 3-dehydroquinate dehydratase (EC 4.2.1.10). Genes: aroQ (CKALI_06220, A0A6B8VD67)
  3-dehydroquinate = 3-dehydroshikimate + H2O [RHEA:21096]
Step 4 of 7: shikimate dehydrogenase (NADP(+)) (EC 1.1.1.25). Genes: aroE (CKALI_06240, A0A6B8VR91)
  shikimate + NADP(+) = 3-dehydroshikimate + NADPH + H(+) [RHEA:17737]
Step 5 of 7: shikimate kinase (EC 2.7.1.71). Genes: aroK (CKALI_06230, A0A6B8VSY2)
  shikimate + ATP = 3-phosphoshikimate + ADP + H(+) [RHEA:13121]
Step 6 of 7: 3-phosphoshikimate 1-carboxyvinyltransferase (EC 2.5.1.19). Genes: aroA (CKALI_09095, A0A6B8VMN0)
  3-phosphoshikimate + phosphoenolpyruvate = 5-O-(1-carboxyvinyl)-3-phosphoshikimate + phosphate [RHEA:21256]
Step 7 of 7: chorismate synthase (EC 4.2.3.5). Genes: aroC (CKALI_06235, A0A6B8VTM9)
  5-O-(1-carboxyvinyl)-3-phosphoshikimate = chorismate + phosphate [RHEA:21020]
